A KEGG organism pathway
Organism: Paenibacillus elgii (Prokaryotes > Bacteria > Bacilli > Paenibacillus)
Projected from a reference pathway through KEGG orthologs, so not all of it need apply to this organism.
Only part of this genome's gene assignments is listed here.

[Reactions]
* Glycerol => sn-Glycerol 3-phosphate. ATP + Glycerol <=> ADP + sn-Glycerol 3-phosphate (R00847, EC 2.7.1.30). Catalysed by glycerol kinase: glpK (ACJ7K1_02065), glpK (ACJ7K1_25520).
* Acyl phosphate + sn-Glycerol 3-phosphate => 1-Acyl-sn-glycerol 3-phosphate. Acyl phosphate + sn-Glycerol 3-phosphate <=> 1-Acyl-sn-glycerol 3-phosphate + Orthophosphate (R12241, EC 2.3.1.275). Catalysed by acyl phosphate:glycerol-3-phosphate acyltransferase: plsY (ACJ7K1_12450).
* 1,2-Diacyl-sn-glycerol => Phosphatidate. ATP + 1,2-Diacyl-sn-glycerol <=> ADP + Phosphatidate (R02240, EC 2.7.1.107). Catalysed by diacylglycerol kinase (ATP): ACJ7K1_20645.
* Acyl-[acyl-carrier protein] => Acyl phosphate. Acyl-[acyl-carrier protein] + Orthophosphate <=> Acyl phosphate + Acyl-carrier protein (R12240, EC 2.3.1.274). Catalysed by phosphate acyltransferase: plsX (ACJ7K1_19100).

Name of this pathway: Glycerolipid metabolism - Paenibacillus elgii
KEGG pathway pelg00561
Class: Metabolism > Lipid metabolism
